1,6-anhydro-N-acetylmuramate degradation in Rhodocytophaga rosea

Class: Amino-sugar metabolism. Proteins placed by automatic annotation (unreviewed entries).

Member: anhydro-N-acetylmuramic acid kinase (EC 2.7.1.170). Genes: anmK (GXP67_32705, A0A6C0GT56)
  1,6-anhydro-N-acetyl-beta-muramate + ATP + H2O = N-acetyl-D-muramate 6-phosphate + ADP + H(+) [RHEA:24952]
